Organism: Marchantia polymorpha
Source: MapMan bin assignment (MapMan store resource 538)

Endoribonuclease (2):
mapoly0148s0012 mapoly0046s0041

Regulatory factor (1):
mapoly0104s0012

Assembly factor (1):
mapoly0014s0204

Regulatory protein (UBA1/2) of UBP1 activity (2):
mapoly0040s0006, mapoly0188s0017

Regulatory factor (1):
mapoly0013s0011

Endoribonuclease (1):
mapoly0031s0082

Regulatory protein (1):
mapoly0077s0060

MapMan bin: RNA processing > RNA homeostasis > mRNA stress granule formation
Identifier: 16.4.9
Parent bin: RNA processing > RNA homeostasis
Child terms with annotated genes: RNA processing > RNA homeostasis > mRNA stress granule formation > mRNA endoribonuclease (G3BP) (2); RNA processing > RNA homeostasis > mRNA stress granule formation > regulatory factor (TZF) (1); RNA processing > RNA homeostasis > mRNA stress granule formation > stress granule assembly factor (UBP1) (1); RNA processing > RNA homeostasis > mRNA stress granule formation > regulatory protein (UBA1/2) of UBP1 activity (2); RNA processing > RNA homeostasis > mRNA stress granule formation > regulatory factor (RBP45/47) (1); RNA processing > RNA homeostasis > mRNA stress granule formation > mRNA endoribonuclease (TSN) (1); RNA processing > RNA homeostasis > mRNA stress granule formation > regulatory protein (AN) (1)
